# Cytoskeleton organisation > microtubular network > microtubule Tubulin heterodimer formation > Augmin gamma-Tubulin Ring Complex recruiting complex > component AUG7

Organism: Ceratophyllum demersum
Source: MapMan bin assignment (PLAZA 5.0)

Genes assigned to this bin (1):
- CDE08G1003

Identifier: 20.1.2.2.7
Parent bin: Cytoskeleton organisation > microtubular network > microtubule Tubulin heterodimer formation > Augmin gamma-Tubulin Ring Complex recruiting complex
